EMBL GEMs Mycobacterium neoaurum VKM Ac 1815D: Glyoxylate and dicarboxylate metabolism
Organism: Mycobacterium neoaurum VKM Ac 1815D
4 reactions and 6 genes.
The model file names no subsystems; reactions are grouped by the subsystem or pathway that their identifiers have in BiGG, VMH, KEGG or MetaCyc, so a group may be only a fragment of its pathway.

reaction | equation | compartment | EC | gene rule | PMID
Glycolate oxidase | Glycolate + O2 → Glyoxylate + Hydrogen peroxide | cytosol | 1.1.3.15 | MyAD_RS20155 [WP_019510556_1] or MyAD_RS19955 [WP_019512473_1] | -
Glyoxylate oxidase | Glyoxylate + H2O + NAD+ → 2 H+ + NADH + Oxalate | cytosol | - | exaC [WP_023985363_1] or MyAD_RS13520 [WP_031601481_1] | -
Glyoxylate dehydrogenase | Glyoxylate + H2O + O2 → H+ + Hydrogen peroxide + Oxalate | cytosol | 1.2.3.5 | fni [WP_031601436_1] | -
Glycine oxidase | Glycine + H2O + O2 → Glyoxylate + Hydrogen peroxide + Ammonium | cytosol | 1.4.3.19, 1.4.3.3 | thiO [WP_019513288_1] | -